UDP-N-acetyl-alpha-D-glucosamine biosynthesis in Nesterenkonia sandarakina

Class: Nucleotide-sugar biosynthesis. Proteins placed by automatic annotation (unreviewed entries).

Sub-pathway: UDP-N-acetyl-alpha-D-glucosamine from N-acetyl-alpha-D-glucosamine 1-phosphate
Step 1 of 1: UDP-N-acetylglucosamine diphosphorylase (EC 2.7.7.23); glucosamine-1-phosphate N-acetyltransferase (EC 2.3.1.157). Genes: glmU (BCL67_103202, A0A2T0YS86), glmU (HNR11_000097, A0A7Z0J2B6)
  N-acetyl-alpha-D-glucosamine 1-phosphate + UTP + H(+) = UDP-N-acetyl-alpha-D-glucosamine + diphosphate [RHEA:13509]
  alpha-D-glucosamine 1-phosphate + acetyl-CoA = N-acetyl-alpha-D-glucosamine 1-phosphate + CoA + H(+) [RHEA:13725]
